Protoheme biosynthesis in Actinopolyspora lacussalsi subsp. righensis

Class: Porphyrin-containing compound metabolism. Proteins placed by automatic annotation (unreviewed entries).

Member: coproporphyrinogen III oxidase (coproporphyrin-forming) (EC 1.3.3.15). Genes: SAMN04487904_10869 (A0A1I7ATK7)
  coproporphyrinogen III + 3 O2 = coproporphyrin III + 3 H2O2 [RHEA:43436]
Member: coproporphyrin ferrochelatase (EC 4.99.1.9). Genes: cpfC (SAMN04487904_11482, A0A1I7C4K0)
  Fe-coproporphyrin III + 2 H(+) = coproporphyrin III + Fe(2+) [RHEA:49572]
